Organism: Rosa multiflora
Source: RmultifloraCyc enzyme list, placed on PMN pathways by enzyme name (computationally predicted pathway/genome database)

Reactions in order:
1. carbamate + 2 H+ => CO2 + ammonium (EC 4.2.1.104; spontaneous)
   follows step 3
2. CO2 + H2O <=> hydrogen carbonate + H+ (EC 4.2.1.1)
   enzyme: carbonic anhydrase, encoded by RMU_SC0005561.1_G000003, RMU_SC0000367.1_G000109, RMU_SC0005632.1_G000005, RMU_SC0005953.1_G000013, RMU_SC0006168.1_G000025, RMU_SC0000867.1_G000003, RMU_SC0007518.1_G000001, RMU_SC0030351.1_G000001, RMU_SC0002115.1_G000025, RMU_SC0002252.1_G000013, RMU_SC0002765.1_G000009, RMU_SC0002765.1_G000011, RMU_SC0002790.1_G000026, RMU_SC0002867.1_G000014, RMU_SC0008851.1_G000004, RMU_SC0003665.1_G000009, RMU_CO8246953.1_G000001, RMU_SC0010076.1_G000006, RMU_CO8293285.1_G000001, RMU_CO8349665.1_G000001, RMU_CO8361179.1_G000001, RMU_SC0005060.1_G000019, RMU_SSC0000252.1_G000041, RMU_SSC0000252.1_G000047
3. cyanate + hydrogen carbonate + H+ => carbamate + CO2 (EC 4.2.1.104)
   enzyme: cyanase, encoded by RMU_SC0005356.1_G000020, RMU_SC0005424.1_G000001

Genes (26): RMU_SC0005561.1_G000003, RMU_SC0000367.1_G000109, RMU_SC0005632.1_G000005, RMU_SC0005953.1_G000013, RMU_SC0006168.1_G000025, RMU_SC0000867.1_G000003, RMU_SC0007518.1_G000001, RMU_SC0030351.1_G000001, RMU_SC0002115.1_G000025, RMU_SC0002252.1_G000013, RMU_SC0002765.1_G000009, RMU_SC0002765.1_G000011, RMU_SC0002790.1_G000026, RMU_SC0002867.1_G000014, RMU_SC0008851.1_G000004, RMU_SC0003665.1_G000009, RMU_CO8246953.1_G000001, RMU_SC0010076.1_G000006, RMU_CO8293285.1_G000001, RMU_CO8349665.1_G000001, RMU_CO8361179.1_G000001, RMU_SC0005060.1_G000019, RMU_SSC0000252.1_G000041, RMU_SSC0000252.1_G000047, RMU_SC0005356.1_G000020, RMU_SC0005424.1_G000001

The pathway described above is: cyanate degradation

Identifier: CYANCAT-PWY
Synonyms: cyanate catabolism
Pathway class: Detoxification; Nitrogen Compound Metabolism
Evidence in the reference record: experimental

Summary (from the reference record of this pathway):
General background: The catabolic activities involved in the degradation of cyanate in plants correspond to the outlined pathway in microorganisms [PMID 12232176]. The first enzyme, catalyzing the hydratation of cyanate to form the intermediate carbamate and final products ammonia and carbon dioxide (former EC 4.3.99.1 has been changed to the present EC 4.2.1.104) has not yet been identified in Arabidopsis. The second step catalyzed by carbonic anhydrase (syn. carbonate dehydratase - EC 4.2.1.1) comprises the reversible hydration of CO2 to bicarbonate, a reaction underlying many diverse physiological processes [PMID 8673298]. About the pathway: Carbonic anhydrases (CA's) in plants are divided into three groups, α-CA, β-CA and γ-CA. Carbon anhydrases are zinc metalloenzymes representing one of the most abundant soluble proteins in leaves of higher plants. Although identified in the three domains of life: archaea, bacteria and plants, underlining their vital metabolic importance, none of the carbonic anhydrases have been characterized in plants on a biochemical basis. However, their various functions exceeding the mere detoxification of cyanate has been the late focus in research elucidating the catalytic function [PMID 12147257] and role of CA's in plant metabolism. To date eight α-CAs, six β-CAs [PMID 17407539] and three γ-CAs (plus two γ-CA like proteins) [PMID 15604675] [PMID 16407270] have been identified in Arabidopsis thaliana. The familie of β-CA, restricted to plants and other eucaryotes [PMID 8673298] has been found to be involved in maintaining the supply of CO2 for Rubisco in the chloroplast [PMID 1463847] [PMID 8029363] or as a cytosolic enzyme catalyzing bicarbonate synthesis to feed the PEP carboxylase [PMID 7520589]. Β-carbonic anhydrases are targeted toward chloroplast (βCA1, βCA5), cytosol (β-CA2, β-CA3), plasma membrane (β-CA4) and mitochondria (β-CA6). This targeting and specific induced expression of those genes indicates that β-CA's play particular roles in the various compartments, tissues and organs of plants [PMID 17407539]. The γ-CA's, including the γ-CA like proteins have been demonstrated to be part of the complex of mitochondrial complex I [PMID 15821992] forming one out of three subcomplexes, i.e. the spherical extra matrix domain [PMID 16407270].
